L-tryptophan biosynthesis in Mucinivorans hirudinis

Class: Amino-acid biosynthesis. Proteins placed by automatic annotation (unreviewed entries).

Sub-pathway: L-tryptophan from chorismate
Step 5 of 5: tryptophan synthase (EC 4.2.1.20). Genes: trpB (BN938_1186, A0A060R7M3)
  (1S,2R)-1-C-(indol-3-yl)glycerol 3-phosphate + L-serine = D-glyceraldehyde 3-phosphate + L-tryptophan + H2O [RHEA:10532]
